Sulfur metabolism - Haloferax larsenii
KEGG pathway hls00920
Organism: Haloferax larsenii (Prokaryotes > Archaea > Methanobacteriota > Haloferax)
The steps and any description are KEGG's general ones. This genome's genes are matched to them by orthology.
Class: Metabolism > Energy metabolism

Sulfur is an essential element for life and the metabolism of organic sulfur compounds plays an important role in the global sulfur cycle. Sulfur occurs in various oxidation states ranging from +6 in sulfate to -2 in sulfide (H2S). Sulfate reduction can occur in both an energy consuming assimilatory pathway and an energy producing dissimilatory pathway. The assimilatory pathway, which is found in a wide range of organisms, produces reduced sulfur compounds for the biosynthesis of S-containing amino acids and does not lead to direct excretion of sulfide. In the dissimilatory pathway, which is restricted to obligatory anaerobic bacterial and archaeal lineages, sulfate (or sulfur) is the terminal electron acceptor of the respiratory chain producing large quantities of inorganic sulfide. Both pathways start from the activation of sulfate by reaction with ATP to form adenylyl sulfate (APS). In the assimilatory pathway APS is converted to 3'-phosphoadenylyl sulfate (PAPS) and then reduced to sulfite, and sulfite is further reduced to sulfide by the assimilatory sulfite reductase. In the dissimilatory pathway APS is directly reduced to sulfite, and sulfite is further reduced to sulfide by the dissimilatory sulfite reductase. The capacity for oxidation of sulfur is quite widespread among bacteria and archaea, comprising phototrophs and chemolithoautotrophs. The SOX (sulfur-oxidation) system is a well-known sulfur oxidation pathway and is found in both photosynthetic and non-photosynthetic sulfur-oxidizing bacteria. Green sulfur bacteria and purple sulfur bacteria carry out anoxygenic photosynthesis with reduced sulfur compounds such as sulfide and elemental sulfur, as well as thiosulfate (in some species with the SOX system), as the electron donor for photoautotrophic growth. In some chemolithoautotrophic sulfur oxidizers (such as Thiobacillus denitrificans), it has been suggested that dissimilatory sulfur reduction enzymes operate in the reverse direction, forming a sulfur oxidation pathway from sulfite to APS and then to sulfate.

Cysteine biosynthesis, serine => cysteine (module M00021, complete in this genome):
1. L-Serine => O-Acetyl-L-serine. L-Serine + Acetyl-CoA <=> O-Acetyl-L-serine + CoA (R00586, EC 2.3.1.30). Catalysed by serine O-acetyltransferase: KU306_02385.
2. O-Acetyl-L-serine + Hydrogen sulfide => L-Cysteine. O-Acetyl-L-serine + Hydrogen sulfide <=> L-Cysteine + Acetate (R00897, EC 2.5.1.47). Catalysed by cysteine synthase: KU306_12235, KU306_13350.

Further reactions:
- 3'-Phosphoadenylyl sulfate => Sulfite. Thioredoxin + 3'-Phosphoadenylyl sulfate <=> Thioredoxin disulfide + Sulfite + Adenosine 3',5'-bisphosphate (R02021, EC 1.8.4.8). Catalysed by phosphoadenosine phosphosulfate reductase: KU306_10070, KU306_10075.
- Hydrogen sulfide => Polysulfide. n Hydrogen sulfide + n Quinone <=> Polysulfide + n Hydroquinone (R10152, EC 1.8.5.4). Catalysed by sulfide:quinone oxidoreductase: KU306_08905.
- Thiosulfate => Sulfite. Thiosulfate + Cyanide ion <=> Sulfite + Thiocyanate (R01931, EC 2.8.1.1). Catalysed by thiosulfate/3-mercaptopyruvate sulfurtransferase: KU306_04765, KU306_04770; thiosulfate sulfurtransferase: KU306_07370.
- L-Homoserine => O-Succinyl-L-homoserine. Succinyl-CoA + L-Homoserine <=> CoA + O-Succinyl-L-homoserine (R01777, EC 2.3.1.46). Catalysed by homoserine O-acetyltransferase/O-succinyltransferase: metX (KU306_04560).

Modules complete in this genome:
- Cysteine biosynthesis, serine => cysteine (M00021)
